# Phenylalanine, tyrosine and tryptophan biosynthesis - Enterobacter chengduensis
KEGG pathway echg00400
Organism: Enterobacter chengduensis (Prokaryotes > Bacteria > Enterobacteria > Enterobacter)
Genes are placed on KEGG's reference pathway by orthology. The organism may not use every step.
Class: Metabolism > Amino acid metabolism

[Shikimate pathway, phosphoenolpyruvate + erythrose-4P => chorismate (module M00022, complete in this genome)]
1. Phosphoenolpyruvate + D-Erythrose 4-phosphate => 2-Dehydro-3-deoxy-D-arabino-heptonate 7-phosphate. Phosphoenolpyruvate + D-Erythrose 4-phosphate + H2O <=> 2-Dehydro-3-deoxy-D-arabino-heptonate 7-phosphate + Orthophosphate (R01826, EC 2.5.1.54). Catalysed by 3-deoxy-7-phosphoheptulonate synthase: aroG (FY206_07800), aroH (FY206_10650), aroF (FY206_18610).
2. 2-Dehydro-3-deoxy-D-arabino-heptonate 7-phosphate => 3-Dehydroquinate. 2-Dehydro-3-deoxy-D-arabino-heptonate 7-phosphate <=> 3-Dehydroquinate + Orthophosphate (R03083, EC 4.2.3.4). Catalysed by 3-dehydroquinate synthase: aroB (FY206_22730).
3. 3-Dehydroquinate <=> 3-Dehydroshikimate. 3-Dehydroquinate <=> 3-Dehydroshikimate + H2O (R03084, EC 4.2.1.10). Catalysed by 3-dehydroquinate dehydratase II: aroQ (FY206_22155).
4. 3-Dehydroshikimate <=> Shikimate. Shikimate + NADP+ <=> 3-Dehydroshikimate + NADPH + H+ (R02413, EC 1.1.1.25). Catalysed by shikimate dehydrogenase: aroE (FY206_22290).
5. Shikimate => Shikimate 3-phosphate. ATP + Shikimate <=> ADP + Shikimate 3-phosphate (R02412, EC 2.7.1.71). Catalysed by shikimate kinase: aroL (FY206_06025), aroK (FY206_22735).
6. Shikimate 3-phosphate <=> 5-O-(1-Carboxyvinyl)-3-phosphoshikimate. Phosphoenolpyruvate + Shikimate 3-phosphate <=> Orthophosphate + 5-O-(1-Carboxyvinyl)-3-phosphoshikimate (R03460, EC 2.5.1.19). Catalysed by 3-phosphoshikimate 1-carboxyvinyltransferase: aroA (FY206_08800).
7. 5-O-(1-Carboxyvinyl)-3-phosphoshikimate => Chorismate. 5-O-(1-Carboxyvinyl)-3-phosphoshikimate <=> Chorismate + Orthophosphate (R01714, EC 4.2.3.5). Catalysed by chorismate synthase: aroC (FY206_17390).

[Tryptophan biosynthesis, chorismate => tryptophan (module M00023, complete in this genome)]
1. Chorismate => Anthranilate. Chorismate + Ammonia <=> Anthranilate + Pyruvate + H2O (R00985, EC 4.1.3.27). Catalysed by anthranilate synthase component I: FY206_13785; anthranilate synthase/phosphoribosyltransferase: trpD (FY206_13790). Alternatively: Chorismate + L-Glutamine <=> Anthranilate + Pyruvate + L-Glutamate (R00986, EC 4.1.3.27). Catalysed by anthranilate synthase component I: FY206_13785; anthranilate synthase/phosphoribosyltransferase: trpD.
2. Anthranilate <=> N-(5-Phospho-D-ribosyl)anthranilate. N-(5-Phospho-D-ribosyl)anthranilate + Diphosphate <=> Anthranilate + 5-Phospho-alpha-D-ribose 1-diphosphate (R01073, EC 2.4.2.18). Catalysed by anthranilate synthase/phosphoribosyltransferase: trpD.
3. N-(5-Phospho-D-ribosyl)anthranilate <=> 1-(2-Carboxyphenylamino)-1-deoxy-D-ribulose 5-phosphate (R03509, EC 5.3.1.24). Catalysed by indole-3-glycerol phosphate synthase / phosphoribosylanthranilate isomerase: trpCF (FY206_13795).
4. 1-(2-Carboxyphenylamino)-1-deoxy-D-ribulose 5-phosphate <=> Indoleglycerol phosphate. 1-(2-Carboxyphenylamino)-1-deoxy-D-ribulose 5-phosphate <=> Indoleglycerol phosphate + CO2 + H2O (R03508, EC 4.1.1.48). Catalysed by indole-3-glycerol phosphate synthase / phosphoribosylanthranilate isomerase: trpCF.
5. Indoleglycerol phosphate <=> L-Tryptophan. L-Serine + Indoleglycerol phosphate <=> L-Tryptophan + D-Glyceraldehyde 3-phosphate + H2O (R02722, EC 4.2.1.20). Catalysed by tryptophan synthase alpha chain: trpA (FY206_13805); tryptophan synthase beta chain: trpB (FY206_13800).

[Phenylalanine biosynthesis, chorismate => phenylpyruvate => phenylalanine (module M00024, complete in this genome)]
1. Chorismate <=> Prephenate (R01715, EC 5.4.99.5). Catalysed by chorismate mutase / prephenate dehydratase: pheA (FY206_18595); chorismate mutase / prephenate dehydrogenase: tyrA (FY206_18605).
2. Prephenate => Phenylpyruvate. Prephenate <=> Phenylpyruvate + H2O + CO2 (R01373, EC 4.2.1.51). Catalysed by chorismate mutase / prephenate dehydratase: pheA.
3. Phenylpyruvate <=> L-Phenylalanine. L-Phenylalanine + 2-Oxoglutarate <=> Phenylpyruvate + L-Glutamate (R00694, EC 2.6.1.1, 2.6.1.57, 2.6.1.9). Catalysed by aspartate aminotransferase: FY206_08895; histidinol-phosphate aminotransferase: hisC (FY206_16095); aromatic-amino-acid transaminase: FY206_01620.

[Tyrosine biosynthesis, chorismate => HPP => tyrosine (module M00025, complete in this genome)]
1. Chorismate <=> Prephenate. Reaction R01715 (pheA, tyrA), as in step 1 of module M00024.
2. Prephenate <=> 3-(4-Hydroxyphenyl)pyruvate. Prephenate + NAD+ <=> 3-(4-Hydroxyphenyl)pyruvate + CO2 + NADH + H+ (R01728, EC 1.3.1.12). Catalysed by chorismate mutase / prephenate dehydrogenase: tyrA.
3. 3-(4-Hydroxyphenyl)pyruvate <=> L-Tyrosine. L-Tyrosine + 2-Oxoglutarate <=> 3-(4-Hydroxyphenyl)pyruvate + L-Glutamate (R00734, EC 2.6.1.1, 2.6.1.57, 2.6.1.9). Catalysed by aspartate aminotransferase: FY206_08895; histidinol-phosphate aminotransferase: hisC; aromatic-amino-acid transaminase: FY206_01620.

[Further reactions]
Prephenate => L-Arogenate. Oxaloacetate + L-Arogenate <=> L-Aspartate + Prephenate (R01731, EC 2.6.1.57). Catalysed by aromatic-amino-acid transaminase: FY206_01620.
L-Arogenate => L-Phenylalanine. L-Arogenate <=> L-Phenylalanine + H2O + CO2 (R00691, EC 4.2.1.51). Catalysed by chorismate mutase / prephenate dehydratase: pheA.
Shikimate <=> 3-Dehydroshikimate. Shikimate + PQQ <=> 3-Dehydroshikimate + PQQH2 (R02415, EC 1.1.5.8). Catalysed by quinate dehydrogenase (quinone): FY206_12100.
Indoleglycerol phosphate <=> Indole. Indoleglycerol phosphate <=> Indole + D-Glyceraldehyde 3-phosphate (R02340, EC 4.2.1.20). Catalysed by tryptophan synthase alpha chain: trpA; tryptophan synthase beta chain: trpB.
Indole => L-Tryptophan. L-Serine + Indole <=> L-Tryptophan + H2O (R00674, EC 4.2.1.20). Catalysed by tryptophan synthase alpha chain: trpA; tryptophan synthase beta chain: trpB.
Quinate <=> 3-Dehydroquinate. Quinate + PQQ <=> PQQH2 + 3-Dehydroquinate (R01873, EC 1.1.5.8). Catalysed by quinate dehydrogenase (quinone): FY206_12100.

[Modules complete in this genome]
Shikimate pathway, phosphoenolpyruvate + erythrose-4P => chorismate (M00022)
Tryptophan biosynthesis, chorismate => tryptophan (M00023)
Phenylalanine biosynthesis, chorismate => phenylpyruvate => phenylalanine (M00024)
Tyrosine biosynthesis, chorismate => HPP => tyrosine (M00025)
